D-glycero-D-manno-heptose 7-phosphate biosynthesis in Pseudideonella sakaiensis

Class: Carbohydrate biosynthesis. Proteins placed by automatic annotation (unreviewed entries).

Sub-pathway: D-glycero-alpha-D-manno-heptose 7-phosphate and D-glycero-beta-D-manno-heptose 7-phosphate from sedoheptulose 7-phosphate
Step 1 of 1: D-sedoheptulose-7-phosphate isomerase (EC 5.3.1.28). Genes: gmhA (ISF6_0618, A0A0K8NXE9)
  2 D-sedoheptulose 7-phosphate = D-glycero-alpha-D-manno-heptose 7-phosphate + D-glycero-beta-D-manno-heptose 7-phosphate [RHEA:27489]
